Pathway: Propanoate metabolism - Candidatus Nitrosocosmicus franklandianus
KEGG pathway nfn00640
Organism: Candidatus Nitrosocosmicus franklandianus (Prokaryotes > Archaea > Nitrososphaerota > Nitrosocosmicus)
Projected from a reference pathway through KEGG orthologs, so not all of it need apply to this organism.
Class: Metabolism > Carbohydrate metabolism

[Propanoyl-CoA metabolism, propanoyl-CoA => succinyl-CoA (module M00741, partly present)]
1. Propanoyl-CoA => (S)-Methylmalonyl-CoA. Reaction R01859. No gene is listed for this step.
2. (S)-Methylmalonyl-CoA <=> (R)-Methylmalonyl-CoA. (R)-Methylmalonyl-CoA <=> (S)-Methylmalonyl-CoA (R02765, EC 5.1.99.1). Catalysed by methylmalonyl-CoA/ethylmalonyl-CoA epimerase: NFRAN_0332.
3. (R)-Methylmalonyl-CoA <=> Succinyl-CoA (R00833, EC 5.4.99.2). Catalysed by methylmalonyl-CoA mutase, N-terminal domain: mut (NFRAN_3103); methylmalonyl-CoA mutase, C-terminal domain: NFRAN_0115.

[Further reactions]
Propanoyl-CoA <=> Propionyladenylate. Propionyladenylate + CoA <=> AMP + Propanoyl-CoA (R00926, EC 6.2.1.1). Catalysed by acetyl-CoA synthetase: acs (NFRAN_0861), acsA (NFRAN_1699).
Propionyladenylate <=> Propanoate. ATP + Propanoate <=> Diphosphate + Propionyladenylate (R01354, EC 6.2.1.1). Catalysed by acetyl-CoA synthetase: acs, acsA.
Propanoate <=> Propanoyl-CoA. Acetyl-CoA + Propanoate <=> Acetate + Propanoyl-CoA (R00928, EC 2.8.3.1). Catalysed by propionate CoA-transferase: ydiF (NFRAN_1558).
Succinate <=> Succinyl-CoA. ATP + Succinate + CoA <=> ADP + Orthophosphate + Succinyl-CoA (R00405, EC 6.2.1.5). Catalysed by succinyl-CoA synthetase alpha subunit: sucD (NFRAN_0741); succinyl-CoA synthetase beta subunit: sucC (NFRAN_0742).
(S)-Lactate <=> Lactoyl-CoA. Lactoyl-CoA + Propanoate <=> (S)-Lactate + Propanoyl-CoA (R01449, EC 2.8.3.1). Catalysed by propionate CoA-transferase: ydiF.
